Organism: Orrella dioscoreae. Proteins placed by automatic annotation (unreviewed entries).

Other members. Genes: efp (ODI_R2903, A0A1C3K079)

Pathway: polypeptide chain elongation (protein biosynthesis) in Orrella dioscoreae.
